Target: Slc9a3
Organism: Mus musculus (translated from human by orthology)
Evidence: text mining, prediction, high-throughput screens or automatic expansion of pathway diagrams; not curated as such by hand
Identifier: G3X939
Protein name: Sodium/hydrogen exchanger 3

Text-mined or predicted regulation:
1. Gast (Gastrin) acts on Slc9a3 [REACH, Sparser; PMID 23275470, 33921209]
2. Gcg (Pro-glucagon) acts on Slc9a3 [REACH, Sparser; PMID 33921209]
3. Bmal1 (Basic helix-loop-helix ARNT-like protein 1) induces transcription of Slc9a3 [ExTRI; PMID 15780093]
4. Clock (Circadian locomoter output cycles protein kaput) induces transcription of Slc9a3 [ExTRI; PMID 15780093]
5. Esr1 (Estrogen receptor) regulates transcription of Slc9a3 [HTRIdb, PAZAR, DoRothEA confidence D; PMID 18414489]
6. Gata5 (Transcription factor GATA-5) induces transcription of Slc9a3 [ExTRI; PMID 12464626]
7. Transcription factors without a cited paper, each regulates transcription of Slc9a3: Cebpa, Ctcf, E2f1, Ets1, Fos, Foxa1, Gata3, Hnf4a, Mitf, Prdm14, Stat1, Tfap2c [PAZAR, DoRothEA confidence D]; E2f6 [HOCOMOCO, ReMap, DoRothEA confidence C]; Mbd2, Srebf2, Znf592 [ReMap, DoRothEA confidence D]
8. Phosphorylation at Ser550 by Gast [REACH, Sparser; PMID 23275470, 33921209]; Gcg [REACH, Sparser; PMID 33921209]